Oxidative phosphorylation - Simonsiella muelleri
KEGG pathway smur00190
Organism: Simonsiella muelleri (Prokaryotes > Bacteria > Betaproteobacteria > Simonsiella)
Projected from a reference pathway through KEGG orthologs, so not all of it need apply to this organism.
Class: Metabolism > Energy metabolism

## Reactions
- Succinate + Quinone => Fumarate + Hydroquinone. Quinone + Succinate <=> Hydroquinone + Fumarate (R02164, EC 1.3.5.1). Catalysed by succinate dehydrogenase flavoprotein subunit: BWP33_02125; succinate dehydrogenase iron-sulfur subunit: sdhB (BWP33_02120); succinate dehydrogenase cytochrome b subunit: BWP33_02135; succinate dehydrogenase membrane anchor subunit: BWP33_02130.
- Ubiquinone + NADH + H+ => Ubiquinol + NAD+. Ubiquinone + NADH + H+ + 4 H+ <=> Ubiquinol + NAD+ + 4 H+ (R11945, EC 7.1.1.2). Catalysed by NADH-quinone oxidoreductase subunit A: BWP33_00265; NADH-quinone oxidoreductase subunit B: BWP33_00270; NADH-quinone oxidoreductase subunit C: BWP33_00280; NADH-quinone oxidoreductase subunit D: BWP33_00285; NADH-quinone oxidoreductase subunit E: BWP33_00295; NADH-quinone oxidoreductase subunit F: BWP33_00305; NADH-quinone oxidoreductase subunit G: BWP33_00320; NADH-quinone oxidoreductase subunit H: BWP33_00325; NADH-quinone oxidoreductase subunit I: BWP33_00340; NADH-quinone oxidoreductase subunit J: BWP33_00350; NADH-quinone oxidoreductase subunit K: BWP33_00355; NADH-quinone oxidoreductase subunit L: BWP33_00365; NADH-quinone oxidoreductase subunit M: BWP33_00405; NADH-quinone oxidoreductase subunit N: BWP33_00410.

## Other genes on the map
- BWP33_01260: ubiquinol-cytochrome c reductase iron-sulfur subunit [K00411; EC 7.1.1.8]
- BWP33_01265: cytochrome b [K00412]
- BWP33_01270: cytochrome c1 [K00413]
- BWP33_02525: cytochrome c oxidase, cbb3-type subunit I [K00404; EC 7.1.1.9]
- BWP33_02530: cytochrome-c oxidase, cbb3-type subunit II [K00405]
- BWP33_02535: cytochrome C oxidase subunit IV [K00407]
- BWP33_02540: cytochrome-c oxidase, cbb3-type subunit III [K00406]
- BWP33_07005: ATP synthase subunit alpha [K02111; EC 7.1.2.2, 7.2.2.1]
- BWP33_07015: ATP synthase subunit beta [K02112; EC 7.1.2.2, 7.2.2.1]
- BWP33_07010: F0F1 ATP synthase subunit gamma [K02115]
- BWP33_07000: F0F1 ATP synthase subunit delta [K02113]
- BWP33_07020: F0F1 ATP synthase subunit epsilon [K02114]
- BWP33_06985: F0F1 ATP synthase subunit A [K02108]
- BWP33_06995: F0F1 ATP synthase subunit B [K02109]
- BWP33_06990: F0F1 ATP synthase subunit C [K02110]
- BWP33_10470: inorganic pyrophosphatase [K01507; EC 3.6.1.1]
- BWP33_05525: RNA degradosome polyphosphate kinase [K00937; EC 2.7.4.1]
- BWP33_01015: polyphosphate kinase 2 [K22468; EC 2.7.4.34]

## Modules complete in this genome
- Cytochrome c oxidase, cbb3-type (M00156)
- NADH:quinone oxidoreductase, prokaryotes (M00144)
- Succinate dehydrogenase, prokaryotes (M00149)
- Cytochrome bc1 complex respiratory unit (M00151)
- F-type ATPase, prokaryotes and chloroplasts (M00157)
